Organism: Candidatus Nitrososphaera evergladensis SR1. Proteins placed by automatic annotation (unreviewed entries).

Member: pyridoxal 5'-phosphate synthase (glutamine hydrolyzing) (EC 4.3.3.6). Genes: pdxS (NTE_01229, A0A075MQE5)
  aldehydo-D-ribose 5-phosphate + D-glyceraldehyde 3-phosphate + L-glutamine = pyridoxal 5'-phosphate + L-glutamate + phosphate + 3 H2O + H(+) [RHEA:31507]
Member: pyridoxal 5'-phosphate synthase (glutamine hydrolyzing) (EC 4.3.3.6); glutaminase (EC 3.5.1.2). Genes: pdxT (NTE_01228, A0A075MVK4)
  aldehydo-D-ribose 5-phosphate + D-glyceraldehyde 3-phosphate + L-glutamine = pyridoxal 5'-phosphate + L-glutamate + phosphate + 3 H2O + H(+) [RHEA:31507]
  L-glutamine + H2O = L-glutamate + NH4(+) [RHEA:15889]

Pathway: pyridoxal 5'-phosphate biosynthesis (cofactor biosynthesis) in Candidatus Nitrososphaera evergladensis SR1.
